One subsystem of Haecon_GEMv04 (haecon-GEM), a genome-scale metabolic model of Haemonchus contortus: 59 reactions and 47 genes.

1. acyl-CoA:sphingosine N-acyltransferase, EC 3.5.1.23
   ceramide pool + CoA + H+ → sphingosine + acyl-CoA pool  (Golgi apparatus)
   Genes: V3C99_001490 or V3C99_006110
   Evidence: PMID 16940153

2. Palmitoyl-CoA:L-serine C-palmitoyltransferase (decarboxylating), EC 2.3.1.50
   H+ + palmitoyl-CoA + serine → 3-dehydrosphinganine + CO2 + CoA  (cytosol)
   Genes: V3C99_011675 and V3C99_014944
   Evidence: PMID 17023427, 9363775, 17331073, 11242114, 10722674, 12704216, 1317856

3. Sphinganine:NADP+ 3-oxidoreductase, EC 1.1.1.102
   3-dehydrosphinganine + H+ + NADPH → NADP+ + sphinganine  (cytosol)
   Genes: V3C99_010050
   Evidence: PMID 15328338, 1317856

4. MAR00750, EC 2.3.1.24
   sphinganine + acyl-CoA pool → CoA + dihydroceramide pool + H+  (cytosol)
   Genes: V3C99_005288 or V3C99_007732 or V3C99_018949
   Evidence: PMID 16793762, 16100120, 18165233, 1317856, 9655376

5. dihydroceramide,ferrocytochrome b5:oxygen oxidoreductase (C4-hydroxylating), EC 1.14.-.-
   dihydroceramide pool + H+ + NADPH + O2 → H2O + NADP+ + phytoceramide pool  (cytosol)
   Genes: V3C99_010437
   Evidence: PMID 15063729

6. Phytoceramide amidohydrolase, EC 3.5.1.23
   H2O + phytoceramide pool → phytosphingosine + fatty acid pool  (cytosol)
   Genes: V3C99_001490 or V3C99_006110
   Evidence: PMID 11356846

7. N-acylsphingosine amidohydrolase, EC 3.5.1.23
   dihydroceramide pool + H2O ⇌ sphinganine + fatty acid pool  (cytosol)
   Genes: V3C99_001490 or V3C99_006110
   Evidence: PMID 12133002, 4475632, 5810070

8. MAR00754, EC 1.14.-.-
   dihydroceramide pool + H+ + NADPH + O2 → ceramide pool + 2 H2O + NADP+  (cytosol)
   Genes: V3C99_010437
   Evidence: PMID 11937514, 9188692, 16137923, 9312549, 9677340, 8449895, 10880336, 10722759

9. acyl-CoA:sphingosine N-acyltransferase, EC 2.3.1.24
   ceramide pool + CoA + H+ → sphingosine + acyl-CoA pool  (cytosol)
   Genes: V3C99_005288 or V3C99_007732 or V3C99_018949
   Evidence: PMID 17713573, 1317856, 9655376

10. ATP:ceramide 1-phosphotransferase, EC 2.7.1.138
   ATP + ceramide pool → ADP + ceramide-1P pool + H+  (cytosol)
   Genes: V3C99_005103
   Evidence: PMID 11956206

11. 3-sn-phosphatidate phosphohydrolase, EC 3.1.3.4
   ceramide-1P pool + H2O → ceramide pool + Pi  (cytosol)
   Genes: V3C99_014798
   Evidence: PMID 8403799

12. UDP-glucose:N-acylsphingosine D-glucosyltransferase, EC 2.4.1.80
   ceramide pool + UDP-glucose → glucosylceramide pool + H+ + UDP  (cytosol)
   Genes: V3C99_012481
   Evidence: PMID 10856719

13. D-Glucosyl-N-acylsphingosine glucohydrolase, EC 3.2.1.45
   glucosylceramide pool + H2O → ceramide pool + glucose  (cytosol)
   Genes: V3C99_005471 or V3C99_007956 or V3C99_009070
   Evidence: PMID 12133002, 4475632, 5810070

14. Ceramide Diffusion
   ceramide pool [extracellular] ⇌ ceramide pool [cytosol]

15. MAR08219
   dihydroceramide pool + NADP+ → ceramide pool + H+ + NADPH  (cytosol)
   Genes: V3C99_010437

16. MAR08220
   dihydroceramide pool + FAD → ceramide pool + FADH2  (cytosol)
   Genes: V3C99_010437

17. MAR03238
   dihydroceramide pool + H+ + NADH + O2 → ceramide pool + 2 H2O + NAD+  (cytosol)
   Evidence: PMID 10722759, 10880336, 11937514, 8449895

18. Sphingolipid C-4 Hydroxylase (Des2)
   dihydroceramide pool + H+ + NADPH + O2 → H2O + NADP+ + Phytoceramide  (cytosol)
   Genes: V3C99_010437

19. MAR00763, EC 2.7.8.3
   CDP-choline + ceramide pool ⇌ CMP + H+ + SM pool  (endoplasmic reticulum)
   Evidence: PMID 10856719, 13610834

20. 3-sn-phosphatidate phosphohydrolase, EC 3.1.3.4
   H2O + sphingosine-1-phosphate → Pi + sphingosine  (cytosol)
   Genes: V3C99_014798
   Evidence: PMID 9705349

21. sphingosine-1-phosphate palmitaldehyde-lyase (phosphoethanolamine-forming), EC 4.1.2.27
   sphingosine-1-phosphate → ethanolamine-phosphate + hexadecenal  (cytosol)
   Genes: V3C99_007569
   Evidence: PMID 18558101, 11018465, 2061324, 5432798

22. Sphinganine-1-phosphate pamlmitaldehyde-lyase, EC 4.1.2.27
   ethanolamine-phosphate + hexadecanal → sphinganine-1-phosphate  (cytosol)
   Genes: V3C99_007569
   Evidence: PMID 8558101, 11018465, 2061324, 5432798

23. 3-sn-phosphatidate phosphohydrolase, EC 3.1.3.4
   H2O + sphinganine-1-phosphate → Pi + sphinganine  (cytosol)
   Genes: V3C99_014798
   Evidence: PMID 12411432, 12815058, 7575445

24. hexadecanal:NADP+ delta2-oxidoreductase, EC 1.3.1.27
   H+ + hexadecenal + NADPH → hexadecanal + NADP+  (cytosol)

25. Sphingomyelin cholinephosphohydrolase, EC 3.1.4.12
   H2O + SM pool → ceramide pool + H+ + phosphocholine  (cytosol)
   Genes: V3C99_004740 or V3C99_004774 or V3C99_007158 or V3C99_007502 or V3C99_009936 or V3C99_009939
   Evidence: PMID 10823942, 12885774, 37279

26. MAR08149, EC 2.4.1.79
   globotriaosylceramide + UDP-N-acetyl-D-galactosamine → globoside + H+ + UDP  (Golgi apparatus)
   Genes: V3C99_014280 or V3C99_014509

27. MAR08150, EC 2.4.1.-
   globoside + UDP-galactose → galactosylgloboside + H+ + UDP  (Golgi apparatus)
   Genes: V3C99_014280 or V3C99_014509

28. MAR08197
   beta-GalNAc-globoside + H+ + UDP → globoside + UDP-N-acetyl-D-galactosamine  (lysosome)

29. MAR08201, EC 3.2.1.49
   alpha-GalNAc-globoside + H+ + UDP → globoside + UDP-N-acetyl-D-galactosamine  (lysosome)
   Genes: V3C99_013833 or V3C99_019109

30. beta-D-Galactosyl-1,4-beta-D-glucosylceramide galactohydrolase, EC 3.2.1.23
   H2O + LacCer pool → galactose + glucosylceramide pool  (lysosome)
   Genes: V3C99_008085 and V3C99_017083

31. MAR08209
   H2O + sulfatide galactocerebroside → D-galactosyl-N-acylsphingosine + H+ + sulfate  (lysosome)
   Genes: V3C99_011419 or V3C99_014604 or V3C99_014609

32. N-Acylsphingosine amidohydrolase
   ceramide pool + H2O → sphingosine + fatty acid pool  (lysosome)
   Genes: V3C99_006110

33. Digalactosylceramide galactohydrolase, EC 3.2.1.22
   digalactosylceramide + H2O → D-galactosyl-N-acylsphingosine + galactose  (lysosome)
   Genes: V3C99_019109

34. MAR08224
   acetyl-CoA + GD3 → 9-O-acetylated-GD3 + CoA  (cytosol)
   Genes: V3C99_013341

35. MAR08226
   acetyl-CoA + GD3 → 9-O-acetylated-GD3 + CoA  (Golgi apparatus)
   Genes: V3C99_013341

36. MAR08227
   acetyl-CoA + GT3 → 9-O-acetylated-GT3 + CoA  (cytosol)
   Genes: V3C99_013341

37. MAR08228
   acetyl-CoA + GT3 → 9-O-acetylated-GT3 + CoA  (Golgi apparatus)
   Genes: V3C99_013341

38. Sphinganine-1-phosphate pamlmitaldehyde-lyase, EC 4.1.2.27
   sphinganine-1-phosphate → ethanolamine-phosphate + hexadecanal  (endoplasmic reticulum)
   Genes: V3C99_007569

39. MAR08238, EC 4.1.2.27
   H2O + sphingosine-1-phosphate → ethanolamine-phosphate + H+ + palmitate  (endoplasmic reticulum)
   Genes: V3C99_007569

40. MAR08245
   H2O + SM pool → sphingosylphosphorylcholine + fatty acid pool  (cytosol)

41. MAR08246, EC 3.1.4.12
   H2O + sphingosylphosphorylcholine → H+ + phosphocholine + sphingosine  (cytosol)
   Genes: V3C99_004740 or V3C99_004774 or V3C99_007158 or V3C99_007502 or V3C99_009936 or V3C99_009939

42. UDP-glucose:N-acylsphingosine D-glucosyltransferase, EC 2.4.1.80
   ceramide pool + UDP-glucose → glucosylceramide pool + H+ + UDP  (endoplasmic reticulum)
   Genes: V3C99_012481

43. UDP-alpha-D-galactose:beta-D-glucosyl-(1<->1)-ceramide 4-beta-D-galactosyltransferase, EC 2.4.1.-
   glucosylceramide pool + UDP-galactose → H+ + LacCer pool + UDP  (endoplasmic reticulum)
   Genes: V3C99_000313 or V3C99_001174 or V3C99_001596 or V3C99_002188 or V3C99_005916 or V3C99_006128 or V3C99_006206 or V3C99_011275 or V3C99_014280 or V3C99_014509 or V3C99_014928 or V3C99_016014 or V3C99_016015 or V3C99_016414 or V3C99_019188
   Evidence: PMID 10856719

44. Beta-Galactosidase, Plasma Membrane
   H2O + Galactosyl Glucosyl Ceramide → galactose + glucosylceramide pool  (extracellular)
   Genes: V3C99_008085

45. MAR00766, EC 3.2.1.23
   galactose + glucosylceramide pool → H2O + LacCer pool  (extracellular)
   Genes: V3C99_008085
   Evidence: PMID 12133002, 4475632, 5810070

46. Beta-Glucosidase, Plasma Membrane (Gba2)
   glucosylceramide pool + H2O → glucose + ceramide pool  (extracellular)
   Genes: V3C99_005471

47. Beta-Galactosidase, Lysosomal
   H2O + Ganglioside Gm1 → galactose + GM2  (lysosome)
   Genes: V3C99_008085

48. Hexosaminidase A, Lysosomal
   GM2 + H2O → GM3 + N-acetylgalactosamine  (lysosome)
   Genes: V3C99_014236 or V3C99_014237

49. Sialidase, Lysosomal (Neu1)
   GM3 + H2O → N-acetylneuraminate + Galactosyl Glucosyl Ceramide  (lysosome)
   Genes: V3C99_008085

50. Beta-Galactosidase, Lysosomal
   H2O + GA1 → galactose + GA2  (lysosome)
   Genes: V3C99_008085

51. Hexosaminidase A;Lysosomal Or Hexosaminidase B;Lysosomal
   H2O + GA2 → N-acetylgalactosamine + Galactosyl Glucosyl Ceramide  (lysosome)
   Genes: V3C99_014236 or V3C99_014237

52. Beta-Galactosidase, Lysosomal
   H2O + GD1b → galactose + GD2  (lysosome)
   Genes: V3C99_008085

53. Hexosaminidase A, Lysosomal
   H2O + GD2 → N-acetylgalactosamine + GD3  (lysosome)
   Genes: V3C99_014236 or V3C99_014237

54. Beta-Galactosidase Lysosomal
   H2O + GM1alpha → galactose + GM2alpha  (lysosome)
   Genes: V3C99_008085

55. Alpha-Galactosidase, Lysosomal
   globotriaosylceramide + H2O → galactose + Galactosyl Glucosyl Ceramide  (lysosome)
   Genes: V3C99_019109

56. Hexosaminidase A, Plasma Membrane
   H2O + GM2 → N-acetylgalactosamine + GM3  (extracellular)
   Genes: V3C99_014236 or V3C99_014237

57. Sialidase, Plasma Membrane (Neu3)
   GD1c + H2O → N-acetylneuraminate + GM1b  (extracellular)

58. Sphingomyelin Synthase
   ceramide pool + PC-LD pool → SM pool + 1,2-diacylglycerol-LD-PC pool  (nucleus)

59. Sphingosine-1-Phosphate Lyase 1 (Phytosphingosine-1-Phosphate, Cytosol)
   Phytosphingosine-1-Phosphate → ethanolamine-phosphate + 2-Hydroxyhexadecanal  (cytosol)

Genes: V3C99_010437, V3C99_001490, V3C99_006110, V3C99_011675, V3C99_014944, V3C99_010050, V3C99_014798, V3C99_007569, V3C99_005288, V3C99_007732, V3C99_018949, V3C99_005103, V3C99_012481, V3C99_005471, V3C99_007956, V3C99_009070, V3C99_000313, V3C99_001174, V3C99_001596, V3C99_002188, V3C99_005916, V3C99_006128, V3C99_006206, V3C99_011275, V3C99_014280, V3C99_014509, V3C99_014928, V3C99_016014, V3C99_016015, V3C99_016414, V3C99_019188, V3C99_008085, V3C99_004740, V3C99_004774, V3C99_007158, V3C99_007502, V3C99_009936, V3C99_009939, V3C99_013833, V3C99_019109, V3C99_017083, V3C99_011419, V3C99_014604, V3C99_014609, V3C99_013341, V3C99_014236, V3C99_014237

Subsystem: Sphingolipid metabolism